Solute transport > carrier-mediated transport > DMT superfamily > NST-TPT group > nucleotide sugar transporter (URGT/UXT)
Physcomitrium patens, MapMan bin assignment (MapMan store resource 542)

Identifier: 24.2.1.1.3
Parent bin: Solute transport > carrier-mediated transport > DMT superfamily > NST-TPT group

Genes assigned to this bin (8):
pp3c11_19960v3.1, pp3c16_5840v3.1, pp3c16_5870v3.1, pp3c27_3920v3.1, pp3c27_3930v3.1, pp3c5_16710v3.1, pp3c5_6580v3.1, pp3c7_5360v3.1
